Organism: Brenneria roseae subsp. americana. Proteins placed by automatic annotation (unreviewed entries).

Other members. Genes: lspA (B4923_00625, A0A2U1U1Z7)

Pathway: lipoprotein biosynthesis (signal peptide cleavage) (protein modification) in Brenneria roseae subsp. americana.
